A KEGG organism pathway
Organism: Saprospira grandis (Prokaryotes > Bacteria > Bacteroidota > Saprospira)
The steps and any description are KEGG's general ones. This genome's genes are matched to them by orthology.

## Reactions
- 3-Methyl-2-oxobutanoic acid => L-Valine. L-Valine + 2-Oxoglutarate <=> 3-Methyl-2-oxobutanoic acid + L-Glutamate (R01214, EC 2.6.1.42). Catalysed by branched-chain amino acid aminotransferase: ilvE (SGRA_2331).
- (S)-3-Methyl-2-oxopentanoic acid => L-Isoleucine. L-Isoleucine + 2-Oxoglutarate <=> (S)-3-Methyl-2-oxopentanoic acid + L-Glutamate (R02199, EC 2.6.1.42). Catalysed by branched-chain amino acid aminotransferase: ilvE.
- L-Threonine => 2-Oxobutanoate. L-Threonine <=> 2-Oxobutanoate + Ammonia (R00996, EC 4.3.1.19). Catalysed by L-serine/L-threonine ammonia-lyase: sdaA (SGRA_1405).
- L-Leucine <=> 4-Methyl-2-oxopentanoate. L-Leucine + 2-Oxoglutarate <=> 4-Methyl-2-oxopentanoate + L-Glutamate (R01090, EC 2.6.1.42). Catalysed by branched-chain amino acid aminotransferase: ilvE.

Name of this pathway: Valine, leucine and isoleucine biosynthesis - Saprospira grandis
KEGG pathway sgn00290
Class: Metabolism > Amino acid metabolism
